Fatty acid degradation - Pseudorca crassidens (false killer whale)
KEGG pathway pcrs00071
Organism: Pseudorca crassidens (false killer whale)
The steps and any description are KEGG's general ones. This genome's genes are matched to them by orthology.
Only part of this genome's gene assignments is listed here.
Class: Metabolism > Lipid metabolism

beta-Oxidation (module M00087, complete in this genome)
1) Palmitoyl-CoA => trans-Hexadec-2-enoyl-CoA. Palmitoyl-CoA + FAD <=> trans-Hexadec-2-enoyl-CoA + FADH2 (R01279, EC 1.3.3.6, 1.3.8.7). Catalysed by acyl-CoA oxidase: ACOX1 (137212467), ACOX3 (137223361); acyl-CoA dehydrogenase: ACADM (137218882).
2) trans-Hexadec-2-enoyl-CoA <=> (S)-3-Hydroxyhexadecanoyl-CoA. (S)-3-Hydroxyhexadecanoyl-CoA <=> trans-Hexadec-2-enoyl-CoA + H2O (R04738, EC 4.2.1.17). Catalysed by enoyl-CoA hydratase / 3-hydroxyacyl-CoA dehydrogenase / 3,2-trans-enoyl-CoA isomerase: EHHADH (137224996); enoyl-CoA hydratase / long-chain 3-hydroxyacyl-CoA dehydrogenase: HADHA (137205385).
3) (S)-3-Hydroxyhexadecanoyl-CoA <=> 3-Oxopalmitoyl-CoA. (S)-3-Hydroxyhexadecanoyl-CoA + NAD+ <=> 3-Oxopalmitoyl-CoA + NADH + H+ (R04737, EC 1.1.1.211, 1.1.1.35). Catalysed by enoyl-CoA hydratase / 3-hydroxyacyl-CoA dehydrogenase / 3,2-trans-enoyl-CoA isomerase: EHHADH; enoyl-CoA hydratase / long-chain 3-hydroxyacyl-CoA dehydrogenase: HADHA.
4) 3-Oxopalmitoyl-CoA <=> Tetradecanoyl-CoA + Acetyl-CoA. Tetradecanoyl-CoA + Acetyl-CoA <=> CoA + 3-Oxopalmitoyl-CoA (R03991, EC 2.3.1.16). Catalysed by acetyl-CoA acyltransferase 2: ACAA2 (137203294).
5) Tetradecanoyl-CoA => trans-Tetradec-2-enoyl-CoA. Tetradecanoyl-CoA + FAD <=> trans-Tetradec-2-enoyl-CoA + FADH2 (R03990, EC 1.3.3.6, 1.3.8.7). Catalysed by acyl-CoA oxidase: ACOX1, ACOX3; acyl-CoA dehydrogenase: ACADM.
6) trans-Tetradec-2-enoyl-CoA <=> (S)-3-Hydroxytetradecanoyl-CoA. (S)-3-Hydroxytetradecanoyl-CoA <=> trans-Tetradec-2-enoyl-CoA + H2O (R04740, EC 4.2.1.17). Catalysed by enoyl-CoA hydratase / 3-hydroxyacyl-CoA dehydrogenase / 3,2-trans-enoyl-CoA isomerase: EHHADH; enoyl-CoA hydratase / long-chain 3-hydroxyacyl-CoA dehydrogenase: HADHA.
7) (S)-3-Hydroxytetradecanoyl-CoA <=> 3-Oxotetradecanoyl-CoA. (S)-3-Hydroxytetradecanoyl-CoA + NAD+ <=> 3-Oxotetradecanoyl-CoA + NADH (R04739, EC 1.1.1.211, 1.1.1.35). Catalysed by enoyl-CoA hydratase / 3-hydroxyacyl-CoA dehydrogenase / 3,2-trans-enoyl-CoA isomerase: EHHADH; enoyl-CoA hydratase / long-chain 3-hydroxyacyl-CoA dehydrogenase: HADHA.
8) 3-Oxotetradecanoyl-CoA <=> Lauroyl-CoA + Acetyl-CoA. Lauroyl-CoA + Acetyl-CoA <=> CoA + 3-Oxotetradecanoyl-CoA (R03858, EC 2.3.1.16). Catalysed by acetyl-CoA acyltransferase 2: ACAA2.
9) Lauroyl-CoA => 2-trans-Dodecenoyl-CoA. Lauroyl-CoA + FAD <=> 2-trans-Dodecenoyl-CoA + FADH2 (R03857, EC 1.3.3.6, 1.3.8.7). Catalysed by acyl-CoA oxidase: ACOX1, ACOX3; acyl-CoA dehydrogenase: ACADM.
10) 2-trans-Dodecenoyl-CoA <=> (S)-3-Hydroxydodecanoyl-CoA. (S)-3-Hydroxydodecanoyl-CoA <=> 2-trans-Dodecenoyl-CoA + H2O (R04170, EC 4.2.1.17). Catalysed by enoyl-CoA hydratase / 3-hydroxyacyl-CoA dehydrogenase / 3,2-trans-enoyl-CoA isomerase: EHHADH; enoyl-CoA hydratase / long-chain 3-hydroxyacyl-CoA dehydrogenase: HADHA.
11) (S)-3-Hydroxydodecanoyl-CoA <=> 3-Oxododecanoyl-CoA. (S)-3-Hydroxydodecanoyl-CoA + NAD+ <=> 3-Oxododecanoyl-CoA + NADH + H+ (R04741, EC 1.1.1.211, 1.1.1.35). Catalysed by enoyl-CoA hydratase / 3-hydroxyacyl-CoA dehydrogenase / 3,2-trans-enoyl-CoA isomerase: EHHADH; enoyl-CoA hydratase / long-chain 3-hydroxyacyl-CoA dehydrogenase: HADHA.
12) 3-Oxododecanoyl-CoA <=> Decanoyl-CoA + Acetyl-CoA. Decanoyl-CoA + Acetyl-CoA <=> CoA + 3-Oxododecanoyl-CoA (R04742, EC 2.3.1.16). Catalysed by acetyl-CoA acyltransferase 2: ACAA2.
13) Decanoyl-CoA => trans-Dec-2-enoyl-CoA. Decanoyl-CoA + FAD <=> trans-Dec-2-enoyl-CoA + FADH2 (R04754, EC 1.3.3.6, 1.3.8.7). Catalysed by acyl-CoA oxidase: ACOX1, ACOX3; acyl-CoA dehydrogenase: ACADM.
14) trans-Dec-2-enoyl-CoA <=> (S)-Hydroxydecanoyl-CoA. (S)-Hydroxydecanoyl-CoA <=> trans-Dec-2-enoyl-CoA + H2O (R04744, EC 4.2.1.17). Catalysed by enoyl-CoA hydratase / 3-hydroxyacyl-CoA dehydrogenase / 3,2-trans-enoyl-CoA isomerase: EHHADH; enoyl-CoA hydratase / long-chain 3-hydroxyacyl-CoA dehydrogenase: HADHA.
15) (S)-Hydroxydecanoyl-CoA <=> 3-Oxodecanoyl-CoA. (S)-Hydroxydecanoyl-CoA + NAD+ <=> 3-Oxodecanoyl-CoA + NADH + H+ (R04743, EC 1.1.1.211, 1.1.1.35). Catalysed by enoyl-CoA hydratase / 3-hydroxyacyl-CoA dehydrogenase / 3,2-trans-enoyl-CoA isomerase: EHHADH; enoyl-CoA hydratase / long-chain 3-hydroxyacyl-CoA dehydrogenase: HADHA.
16) 3-Oxodecanoyl-CoA <=> Octanoyl-CoA + Acetyl-CoA. Octanoyl-CoA + Acetyl-CoA <=> CoA + 3-Oxodecanoyl-CoA (R03778, EC 2.3.1.16). Catalysed by acetyl-CoA acyltransferase 2: ACAA2.
17) Octanoyl-CoA => trans-Oct-2-enoyl-CoA. Octanoyl-CoA + FAD <=> trans-Oct-2-enoyl-CoA + FADH2 (R03777, EC 1.3.3.6, 1.3.8.7). Catalysed by acyl-CoA oxidase: ACOX1, ACOX3; acyl-CoA dehydrogenase: ACADM.
18) trans-Oct-2-enoyl-CoA <=> (S)-3-Hydroxyoctanoyl-CoA. (S)-3-Hydroxyoctanoyl-CoA <=> trans-Oct-2-enoyl-CoA + H2O (R04746, EC 4.2.1.17). Catalysed by enoyl-CoA hydratase / 3-hydroxyacyl-CoA dehydrogenase / 3,2-trans-enoyl-CoA isomerase: EHHADH; enoyl-CoA hydratase / long-chain 3-hydroxyacyl-CoA dehydrogenase: HADHA.
19) (S)-3-Hydroxyoctanoyl-CoA <=> 3-Oxooctanoyl-CoA. (S)-3-Hydroxyoctanoyl-CoA + NAD+ <=> 3-Oxooctanoyl-CoA + NADH + H+ (R04745, EC 1.1.1.211, 1.1.1.35). Catalysed by enoyl-CoA hydratase / 3-hydroxyacyl-CoA dehydrogenase / 3,2-trans-enoyl-CoA isomerase: EHHADH; enoyl-CoA hydratase / long-chain 3-hydroxyacyl-CoA dehydrogenase: HADHA.
20) 3-Oxooctanoyl-CoA <=> Hexanoyl-CoA + Acetyl-CoA. Hexanoyl-CoA + Acetyl-CoA <=> CoA + 3-Oxooctanoyl-CoA (R04747, EC 2.3.1.16). Catalysed by acetyl-CoA acyltransferase 2: ACAA2.
21) Hexanoyl-CoA => trans-Hex-2-enoyl-CoA. Hexanoyl-CoA + FAD <=> trans-Hex-2-enoyl-CoA + FADH2 (R04751, EC 1.3.3.6, 1.3.8.7). Catalysed by acyl-CoA oxidase: ACOX1, ACOX3; acyl-CoA dehydrogenase: ACADM.
22) trans-Hex-2-enoyl-CoA <=> (S)-Hydroxyhexanoyl-CoA. (S)-Hydroxyhexanoyl-CoA <=> trans-Hex-2-enoyl-CoA + H2O (R04749, EC 4.2.1.17). Catalysed by enoyl-CoA hydratase / 3-hydroxyacyl-CoA dehydrogenase / 3,2-trans-enoyl-CoA isomerase: EHHADH; enoyl-CoA hydratase / long-chain 3-hydroxyacyl-CoA dehydrogenase: HADHA.
23) (S)-Hydroxyhexanoyl-CoA <=> 3-Oxohexanoyl-CoA. (S)-Hydroxyhexanoyl-CoA + NAD+ <=> 3-Oxohexanoyl-CoA + NADH + H+ (R04748, EC 1.1.1.211, 1.1.1.35). Catalysed by enoyl-CoA hydratase / 3-hydroxyacyl-CoA dehydrogenase / 3,2-trans-enoyl-CoA isomerase: EHHADH; enoyl-CoA hydratase / long-chain 3-hydroxyacyl-CoA dehydrogenase: HADHA.
24) 3-Oxohexanoyl-CoA <=> Butanoyl-CoA + Acetyl-CoA. Acetyl-CoA + Butanoyl-CoA <=> CoA + 3-Oxohexanoyl-CoA (R01177, EC 2.3.1.16, 2.3.1.9). Catalysed by acetyl-CoA C-acetyltransferase: ACAT1 (137230832); acetyl-CoA acyltransferase 2: ACAA2.
25) Butanoyl-CoA => Crotonoyl-CoA. Butanoyl-CoA + FAD <=> FADH2 + Crotonoyl-CoA (R01175, EC 1.3.3.6, 1.3.8.7). Catalysed by acyl-CoA oxidase: ACOX1, ACOX3; acyl-CoA dehydrogenase: ACADM.
26) Crotonoyl-CoA <=> (S)-3-Hydroxybutanoyl-CoA. (S)-3-Hydroxybutanoyl-CoA <=> Crotonoyl-CoA + H2O (R03026, EC 4.2.1.17). Catalysed by enoyl-CoA hydratase / 3-hydroxyacyl-CoA dehydrogenase / 3,2-trans-enoyl-CoA isomerase: EHHADH; enoyl-CoA hydratase / long-chain 3-hydroxyacyl-CoA dehydrogenase: HADHA.
27) (S)-3-Hydroxybutanoyl-CoA <=> Acetoacetyl-CoA. (S)-3-Hydroxybutanoyl-CoA + NAD+ <=> Acetoacetyl-CoA + NADH + H+ (R01975, EC 1.1.1.35). Catalysed by enoyl-CoA hydratase / 3-hydroxyacyl-CoA dehydrogenase / 3,2-trans-enoyl-CoA isomerase: EHHADH.
28) Acetoacetyl-CoA <=> Acetyl-CoA. 2 Acetyl-CoA <=> CoA + Acetoacetyl-CoA (R00238, EC 2.3.1.16, 2.3.1.9). Catalysed by acetyl-CoA C-acetyltransferase: ACAT1; acetyl-CoA acyltransferase 2: ACAA2.

Further reactions
  Hexadecanoic acid <=> Palmitoyl-CoA. ATP + Hexadecanoic acid + CoA <=> AMP + Palmitoyl-CoA + Diphosphate (R01280, EC 6.2.1.3). Catalysed by long-chain-fatty-acid---CoA ligase: ACSL5 (137208762), ACSL1 (137215998), ACSL4 (137217225), ACSL6 (137221639), ACSL3 (137226155).
  L-Palmitoylcarnitine => Palmitoyl-CoA. Palmitoyl-CoA + L-Carnitine <=> CoA + L-Palmitoylcarnitine (R01923, EC 2.3.1.21). Catalysed by carnitine O-palmitoyltransferase 2: CPT2 (137218749); carnitine O-palmitoyltransferase 1, muscle isoform: CPT1B (137202654); carnitine O-palmitoyltransferase 1, brain isoform: CPT1C (137214559).
  cis,cis-3,6-Dodecadienoyl-CoA <=> trans,cis-Lauro-2,6-dienoyl-CoA (R04756, EC 5.3.3.8). Catalysed by enoyl-CoA hydratase / 3-hydroxyacyl-CoA dehydrogenase / 3,2-trans-enoyl-CoA isomerase: EHHADH.
  Aldehyde <=> Fatty acid. Aldehyde + NAD+ + H2O <=> Fatty acid + NADH + H+ (R00631, EC 1.2.1.3). Catalysed by aldehyde dehydrogenase family 9 member A1: ALDH9A1 (137219624).
  Fatty acid => omega-Hydroxy fatty acid. Fatty acid + Oxygen + [Reduced NADPH---hemoprotein reductase] <=> omega-Hydroxy fatty acid + [Oxidized NADPH---hemoprotein reductase] + H2O (R01348, EC 1.14.14.80). Catalysed by long-chain fatty acid omega-monooxygenase: CYP2U1 (137223510).

Modules complete in this genome
  beta-Oxidation, acyl-CoA synthesis (M00086)
  beta-Oxidation (M00087)
